Carbohydrate-active enzymes of one genome, by CAZy family (locus or protein name [GenBank protein]).
Glycoside Hydrolases (GH) in 30 proteins; GlycosylTransferases (GT) in 41 proteins; Carbohydrate Esterases (CE) in 7 proteins; Carbohydrate-Binding Modules (CBM) in 12 proteins

GH1
  RSJ3_2659 [APQ97785.1]
  RSJ3_2975 [APQ98094.1]
GH4
  RSJ3_3589 (MalH) [APQ97647.1]
  RSJ3_3600 (PagL) [APQ96162.1]
  RSJ3_3637 [APQ98406.1]
  RSJ3_3579 [APQ97855.1]
  RSJ3_484 [APQ98643.1]
GH13
  RSJ3_1854 (TreC) [APQ95808.1]
  RSJ3_2266 [APQ98289.1]
GH14+CBM20
  RSJ3_2658 (SpoII) [APQ97827.1]
GH18
  RSJ3_3127 [APQ96214.1]
  RSJ3_1050 [APQ97653.1]
GH18+CBM12
  RSJ3_2797 [APQ97487.1]
GH18+CBM5+CBM5
  RSJ3_2770 [APQ97748.1]
GH23
  RSJ3_569 [APQ95302.1]
  RSJ3_856 [APQ95940.1]
GH25
  RSJ3_2025 [APQ96256.1]
  RSJ3_2008 [APQ96123.1]
GH30
  RSJ3_2661 [APQ96499.1]
GH73
  RSJ3_2169 [APQ98595.1]
  RSJ3_751 [APQ95651.1]
GH113
  RSJ3_2564 [APQ96867.1]
GH170
  RSJ3_2512 [APQ97660.1]
  RSJ3_490 [APQ96808.1]
GHnc
  RSJ3_2468 [APQ97128.1]
  RSJ3_1099 [APQ98440.1]
  RSJ3_753 [APQ96983.1]
GT1
  RSJ3_1786 [APQ97123.1]
GT2
  RSJ3_1760 [APQ98192.1]
  RSJ3_1156 [APQ97889.1]
  RSJ3_1153 [APQ96084.1]
  RSJ3_1799 [APQ97410.1]
  RSJ3_2138 [APQ95695.1]
  RSJ3_1796 [APQ96806.1]
  RSJ3_1179 [APQ96129.1]
  RSJ3_2566 [APQ98700.1]
  RSJ3_1267 [APQ97099.1]
  RSJ3_3571 [APQ95887.1]
  RSJ3_1397 [APQ97942.1]
  RSJ3_1800 [APQ98560.1]
GT2+GT4
  RSJ3_1759 [APQ96561.1]
GT4
  RSJ3_1175 [APQ96779.1]
  RSJ3_233 [APQ97911.1]
  RSJ3_763 [APQ97045.1]
  RSJ3_2799 (fragment) [APQ96994.1]
  RSJ3_1169 [APQ98490.1]
  RSJ3_25 [APQ97034.1]
  RSJ3_759 [APQ97025.1]
  RSJ3_20 [APQ97144.1]
  RSJ3_761 [APQ96831.1]
  RSJ3_765 [APQ97184.1]
GT26
  RSJ3_769 [APQ96490.1]
GT28
  RSJ3_1121 (MurG) [APQ96391.1]
  RSJ3_7 [APQ95681.1]
GT51
  RSJ3_778 [APQ96173.1]
GT84+GH189+GH94
  RSJ3_508 [APQ97546.1]
GT100
  RSJ3_1197 [APQ96189.1]
GT111
  RSJ3_1196 [APQ96329.1]
GT119
  RSJ3_2397 (FtsW) [APQ96774.1]
  RSJ3_872 (MrdB) [APQ96060.1]
  RSJ3_3235 (MrdB) [APQ95362.1]
  RSJ3_462 [APQ96809.1]
GT121
  RSJ3_764 [APQ97010.1]
GTnc
  RSJ3_1199 [APQ95764.1]
  RSJ3_1174 [APQ96119.1]
  RSJ3_1177 [APQ97586.1]
  RSJ3_1182 [APQ95906.1]
CE4
  RSJ3_1080 [APQ97654.1]
  RSJ3_770 (PdaA) [APQ95516.1]
  RSJ3_702 (PdaB) [APQ96801.1]
  RSJ3_3519 [APQ97879.1]
  RSJ3_3652 [APQ95510.1]
  RSJ3_1105 [APQ96093.1]
CE9
  RSJ3_1048 (NagA) [APQ97688.1]
CBM5
  RSJ3_1732 [APQ95137.1]
  RSJ3_1733 [APQ97147.1]
CBM12
  RSJ3_1882 [APQ95248.1]
CBM50
  RSJ3_2182 (SafA) [APQ96047.1]
  RSJ3_2487 [APQ98586.1]
  RSJ3_3107 [APQ98002.1]
  RSJ3_16 [APQ97583.1]
CBM50+CBM50
  RSJ3_2537 [APQ95646.1]
CBM50+CBM50+GH18
  RSJ3_2650 [APQ97651.1]

The entry described above is Clostridium botulinum F160.